Pathway: ABC transporters - Limosilactobacillus vaginalis
KEGG pathway lva02010
Organism: Limosilactobacillus vaginalis (Prokaryotes > Bacteria > Bacilli > Limosilactobacillus)
Derived from the reference map by orthology, which does not show that the pathway is active here.
Class: Environmental Information Processing > Membrane transport

Interactions and regulation (reference wiring, genes placed by orthology)
  Orthophosphate is linked to the complex of pstB + pstA + pstC + pstS (relation type not given).
  L-Glutamine is linked to the complex of LV515_00430 [glnQ] + LV515_00425 [glnH] (relation type not given).
  L-Aspartate/L-Glutamate/L-Glutamine is linked to the complex of LV515_07765 [peb1A] + LV515_07780 [peb1B]/LV515_07785 [peb1B] + LV515_07760 [peb1C] (relation type not given).
  Spermidine/Putrescine is linked to the complex of potA + LV515_08240 [potB] + LV515_08235 [potC] + LV515_08230 [potD] (relation type not given).
  L-Cystine is linked to the complex of LV515_01460 [tcyC] + LV515_01455 [tcyB]/LV515_04750 [tcyB] + LV515_01465 [tcyA]/LV515_04755 [tcyA] (relation type not given).
  L-Cystine is linked to the complex of LV515_03695 [tcyN] + LV515_03705 [tcyM] + LV515_03700 [tcyL] + LV515_03710 [tcyK] (relation type not given).
  L-Arginine/L-Lysine/L-Histidine is linked to the complex of LV515_01320 [artP] + LV515_03770 [artQ]/LV515_01325 [artQ] + LV515_01330 [artR]/LV515_03765 [artR] (relation type not given).
  Betaine/Choline/L-Proline is linked to the complex of LV515_08595 [opuA] + LV515_08590 [opuBD]/LV515_08600 [opuBD] + LV515_08605 [opuC] (relation type not given).
  Bacitracin is linked to the complex of LV515_08810 [braD] + LV515_08815 [braE] (relation type not given).
  D-Methionine is linked to the complex of LV515_02340 [metN] + LV515_02345 [metI] + LV515_02350 [metQ] (relation type not given).
  Biotin is linked to the complex of LV515_07445 [ecfT]/LV515_08530 [ecfT] + LV515_07455 [ecfA1] + LV515_07450 [ecfA2] (relation type not given).

Genes
  LV515_08230: extracellular solute-binding protein [K11069]
  LV515_08235: ABC transporter permease subunit [K11070]
  LV515_08240: ABC transporter permease subunit [K11071]
  potA (LV515_08245): polyamine ABC transporter ATP-binding protein [K11072; EC 7.6.2.11]
  LV515_08605: glycine/betaine ABC transporter substrate-binding protein [K05845]
  LV515_08590: ABC transporter permease subunit [K05846]
  LV515_08600: ABC transporter permease subunit [K05846]
  LV515_08595: ATP-binding cassette domain-containing protein [K05847; EC 7.6.2.9]
  pstS (LV515_09015): phosphate ABC transporter substrate-binding protein PstS family protein [K02040]
  pstC (LV515_09010): phosphate ABC transporter permease subunit PstC [K02037]
  pstA (LV515_09005): phosphate ABC transporter permease PstA [K02038]
  pstB (LV515_09000): phosphate ABC transporter ATP-binding protein [K02036; EC 7.3.2.1]
  LV515_00425: ABC transporter permease subunit [K10036]
  LV515_00430: ATP-binding cassette domain-containing protein [K10038; EC 7.4.2.1]
  LV515_07765: transporter substrate-binding domain-containing protein [K10039]
  LV515_07780: ABC transporter permease subunit [K10040]
  LV515_07785: ABC transporter permease subunit [K10040]
  LV515_07760: ATP-binding cassette domain-containing protein [K10041; EC 7.4.2.1]
  LV515_01465: transporter substrate-binding domain-containing protein [K02424]
  LV515_04755: transporter substrate-binding domain-containing protein [K02424]
  LV515_01455: ABC transporter permease subunit [K10009]
  LV515_04750: ABC transporter permease subunit [K10009]
  LV515_01460: ATP-binding cassette domain-containing protein [K10010; EC 7.4.2.1]
  LV515_03710: transporter substrate-binding domain-containing protein [K16957]
  LV515_03700: ABC transporter permease subunit [K16958]
  LV515_03705: ABC transporter permease subunit [K16959]
  LV515_03695: ATP-binding cassette domain-containing protein [K16960; EC 7.4.2.1]
  LV515_01320: transporter substrate-binding domain-containing protein [K23059]
  LV515_03770: ABC transporter permease subunit [K17077]
  LV515_01325: ABC transporter permease subunit [K17077]
  LV515_01330: ATP-binding cassette domain-containing protein [K23060; EC 7.4.2.1]
  LV515_03765: ATP-binding cassette domain-containing protein [K23060; EC 7.4.2.1]
  LV515_02350: methionine ABC transporter substrate-binding protein [K02073]
  LV515_02345: ABC transporter permease subunit [K02072]
  LV515_02340: ATP-binding cassette domain-containing protein [K02071]
  LV515_07445: cobalt ABC transporter ATP-binding protein [K16785]
  LV515_08530: energy-coupling factor transporter transmembrane protein EcfT [K16785]
  LV515_07455: energy-coupling factor transporter ATPase [K16786; EC 7.-.-.-]
  LV515_07450: ATP-binding cassette domain-containing protein [K16787; EC 7.-.-.-]
  LV515_08815: FtsX-like permease family protein [K19084]
  LV515_08810: ATP-binding cassette domain-containing protein [K19083]
  LV515_02175: ATP-binding cassette domain-containing protein [K18887]
  LV515_02180: ATP-binding cassette domain-containing protein [K18888]
  cydC (LV515_02475): thiol reductant ABC exporter subunit CydC [K16012]
  cydD (LV515_02470): thiol reductant ABC exporter subunit CydD [K16013]
